A KEGG organism pathway
Organism: Rhizobium jaguaris (Prokaryotes > Bacteria > Alphaproteobacteria > Rhizobium)
Derived from the reference map by orthology, which does not show that the pathway is active here.

Reaction sequence 1
Step 1: L-Tyrosine <=> 3-(4-Hydroxyphenyl)pyruvate. L-Tyrosine + 2-Oxoglutarate <=> 3-(4-Hydroxyphenyl)pyruvate + L-Glutamate (R00734, EC 2.6.1.1, 2.6.1.9). Catalysed by aspartate aminotransferase: CCGE525_13740, CCGE525_37820; histidinol-phosphate aminotransferase: CCGE525_06025, CCGE525_06920, CCGE525_19375, hisC (CCGE525_34555).
Step 2: 3-(4-Hydroxyphenyl)pyruvate => Homogentisate. 3-(4-Hydroxyphenyl)pyruvate + Oxygen <=> Homogentisate + CO2 (R02521, EC 1.13.11.27). Catalysed by 4-hydroxyphenylpyruvate dioxygenase: hppD (CCGE525_24060).
Step 3: Homogentisate => 4-Maleylacetoacetate. Homogentisate + Oxygen <=> 4-Maleylacetoacetate (R02519, EC 1.13.11.5). Catalysed by homogentisate 1,2-dioxygenase: CCGE525_24065.
Step 4: 4-Maleylacetoacetate <=> 4-Fumarylacetoacetate (R03181, EC 5.2.1.2). Catalysed by maleylacetoacetate isomerase: maiA (CCGE525_24075).
Step 5: 4-Fumarylacetoacetate => Acetoacetate + Fumarate. Acetoacetate + Fumarate <=> 4-Fumarylacetoacetate + H2O (R01364, EC 3.7.1.2). Catalysed by fumarylacetoacetate (FAA) hydrolase: CCGE525_24070.

Reaction sequence 2 (genes listed for only part of it)
Step 1: L-Tyrosine => 3,4-Dihydroxy-L-phenylalanine. L-Tyrosine + Oxygen <=> 3,4-Dihydroxy-L-phenylalanine + H2O (R00731, EC 1.14.18.1). Catalysed by tyrosinase: CCGE525_30755.
Step 2: 3,4-Dihydroxy-L-phenylalanine => Dopamine. 3,4-Dihydroxy-L-phenylalanine <=> Dopamine + CO2 (R02080, EC 4.1.1.28). Catalysed by aromatic-L-amino-acid/L-tryptophan decarboxylase: CCGE525_00085, CCGE525_04205.
Step 3: Dopamine => L-Noradrenaline. Reaction R02535. No gene is listed for this step.
Step 4: L-Noradrenaline => L-Adrenaline. Reaction R02533. No gene is listed for this step.

Further reactions
* 5,6-Dihydroxyindole => Indole-5,6-quinone. 2 5,6-Dihydroxyindole + Oxygen <=> 2 Indole-5,6-quinone + 2 H2O (R04884, EC 1.14.18.1). Catalysed by tyrosinase: CCGE525_30755.
* L-Tyrosine => Tyramine. L-Tyrosine <=> Tyramine + CO2 (R00736, EC 4.1.1.28). Catalysed by aromatic-L-amino-acid/L-tryptophan decarboxylase: CCGE525_00085, CCGE525_04205.
* Tyramine => 4-Hydroxyphenylacetaldehyde. Tyramine + H2O + Oxygen <=> 4-Hydroxyphenylacetaldehyde + Ammonia + Hydrogen peroxide (R02382, EC 1.4.3.4). Catalysed by monoamine oxidase: CCGE525_24555.
* 3-Fumarylpyruvate => Pyruvate + Fumarate. 3-Fumarylpyruvate + H2O <=> Fumarate + Pyruvate (R01085, EC 3.7.1.20). Catalysed by fumarylpyruvate hydrolase: CCGE525_11900.
* L-Tyrosine => Dopaquinone. 3,4-Dihydroxy-L-phenylalanine + L-Tyrosine + Oxygen <=> Dopaquinone + 3,4-Dihydroxy-L-phenylalanine + H2O (R02078, EC 1.14.18.1). Catalysed by tyrosinase: CCGE525_30755.
* 2,4-Dihydroxyhept-2-enedioate => Succinate semialdehyde. Succinate semialdehyde + Pyruvate <=> 2,4-Dihydroxyhept-2-enedioate (R01647, EC 4.1.2.52). Catalysed by 4-hydroxy-2-oxoheptanedioate aldolase: CCGE525_16355, CCGE525_30460.
* Succinate semialdehyde => Succinate. Succinate semialdehyde + NAD+ + H2O <=> Succinate + NADH + H+ (R00713, EC 1.2.1.16). Catalysed by succinate-semialdehyde dehydrogenase / glutarate-semialdehyde dehydrogenase: CCGE525_00445, CCGE525_22795, CCGE525_28085, CCGE525_30290, CCGE525_30465, CCGE525_35445.
* Succinate semialdehyde => Succinate. Succinate semialdehyde + NADP+ + H2O <=> Succinate + NADPH + H+ (R00714, EC 1.2.1.16, 1.2.1.79). Catalysed by succinate-semialdehyde dehydrogenase / glutarate-semialdehyde dehydrogenase: CCGE525_00445, CCGE525_22795, CCGE525_28085, CCGE525_30290, CCGE525_30465, CCGE525_35445.
* Dopamine => 3,4-Dihydroxyphenylacetaldehyde. Dopamine + H2O + Oxygen <=> 3,4-Dihydroxyphenylacetaldehyde + Ammonia + Hydrogen peroxide (R04300, EC 1.4.3.4). Catalysed by monoamine oxidase: CCGE525_24555.
* 3-Methoxytyramine => 3-Methoxy-4-hydroxyphenylacetaldehyde. 3-Methoxytyramine + H2O + Oxygen <=> 3-Methoxy-4-hydroxyphenylacetaldehyde + Hydrogen peroxide + Ammonia (R04890, EC 1.4.3.4). Catalysed by monoamine oxidase: CCGE525_24555.
* L-Noradrenaline => 3,4-Dihydroxymandelaldehyde. L-Noradrenaline + H2O + Oxygen <=> 3,4-Dihydroxymandelaldehyde + Ammonia + Hydrogen peroxide (R02532, EC 1.4.3.4). Catalysed by monoamine oxidase: CCGE525_24555.
* L-Normetanephrine => 3-Methoxy-4-hydroxyphenylglycolaldehyde. L-Normetanephrine + H2O + Oxygen <=> 3-Methoxy-4-hydroxyphenylglycolaldehyde + Ammonia + Hydrogen peroxide (R04893, EC 1.4.3.4). Catalysed by monoamine oxidase: CCGE525_24555.
* L-Adrenaline => 3,4-Dihydroxymandelaldehyde. L-Adrenaline + H2O + Oxygen <=> 3,4-Dihydroxymandelaldehyde + Methylamine + Hydrogen peroxide (R02919, EC 1.4.3.4). Catalysed by monoamine oxidase: CCGE525_24555.
* L-Metanephrine => 3-Methoxy-4-hydroxyphenylglycolaldehyde. L-Metanephrine + H2O + Oxygen <=> 3-Methoxy-4-hydroxyphenylglycolaldehyde + Hydrogen peroxide + Methylamine (R04894, EC 1.4.3.4). Catalysed by monoamine oxidase: CCGE525_24555.
* 3,4-Dihydroxyphenylethyleneglycol <=> 3,4-Dihydroxymandelaldehyde. 3,4-Dihydroxyphenylethyleneglycol + NAD+ <=> 3,4-Dihydroxymandelaldehyde + NADH + H+ (R04880, EC 1.1.1.1). Catalysed by alcohol dehydrogenase: CCGE525_06340; S-(hydroxymethyl)glutathione dehydrogenase / alcohol dehydrogenase: CCGE525_10880, CCGE525_24635; alcohol dehydrogenase, propanol-preferring: CCGE525_06340, CCGE525_33465.

Name of this pathway: Tyrosine metabolism - Rhizobium jaguaris
KEGG pathway rjg00350
Class: Metabolism > Amino acid metabolism
